Organism: Alloprevotella tannerae ATCC 51259. Proteins placed by automatic annotation (unreviewed entries).

Member: 3-deoxy-8-phosphooctulonate synthase (EC 2.5.1.55). Genes: kdsA (GCWU000325_01780, C9LHS6)
  D-arabinose 5-phosphate + phosphoenolpyruvate + H2O = 3-deoxy-alpha-D-manno-2-octulosonate-8-phosphate + phosphate [RHEA:14053]

Pathway: lipopolysaccharide biosynthesis (bacterial outer membrane biogenesis) in Alloprevotella tannerae ATCC 51259.
